Organism: Cryobacterium tepidiphilum. Proteins placed by automatic annotation (unreviewed entries).

Member: glycine hydroxymethyltransferase (EC 2.1.2.1). Genes: glyA (EEJ31_05530, A0A3M8LER6)
  (6R)-5,10-methylene-5,6,7,8-tetrahydrofolate + glycine + H2O = (6S)-5,6,7,8-tetrahydrofolate + L-serine [RHEA:15481]
Member: methenyltetrahydrofolate cyclohydrolase (EC 3.5.4.9); methylenetetrahydrofolate dehydrogenase (NADP(+)) (EC 1.5.1.5). Genes: folD (EEJ31_05535, A0A3M8LHR2)
  (6R)-5,10-methenyltetrahydrofolate + H2O = (6R)-10-formyltetrahydrofolate + H(+) [RHEA:23700]
  (6R)-5,10-methylene-5,6,7,8-tetrahydrofolate + NADP(+) = (6R)-5,10-methenyltetrahydrofolate + NADPH [RHEA:22812]

Pathway: tetrahydrofolate interconversion (one-carbon metabolism) in Cryobacterium tepidiphilum.
